lipid IVA biosynthesis

Organism: Brassica oleracea var. oleracea
Source: Boleracea_oleraceaCyc enzyme list, placed on PMN pathways by enzyme name (computationally predicted pathway/genome database)

Steps:
1. UDP-N-acetyl-α-D-glucosamine + a (3R)-3-hydroxytetradecanoyl-[acp] => UDP-3-O-[(3R)-3-hydroxymyristoyl]-N-acetyl-α-D-glucosamine + a soluble [acyl-carrier protein] (EC 2.3.1.129; UDPNACETYLGLUCOSAMACYLTRANS-RXN)
   enzyme: UDP-N-acetylglucosamine acyltransferase, encoded by Bo1g016150, Bo1g016260, Bo3g177100
2. UDP-3-O-[(3R)-3-hydroxymyristoyl]-N-acetyl-α-D-glucosamine + H2O => UDP-3-O-[(3R)-3-hydroxymyristoyl]-α-D-glucosamine + acetate (EC 3.5.1.108; UDPACYLGLCNACDEACETYL-RXN)
   enzyme: UDP-3-O-acyl-N-acetylglucosamine deacetylase, encoded by Bo3g139930
3. a (3R)-3-hydroxytetradecanoyl-[acp] + UDP-3-O-[(3R)-3-hydroxymyristoyl]-α-D-glucosamine => UDP-2-N,3-O-bis[(3R)-3-hydroxytetradecanoyl]-α-D-glucosamine + a soluble [acyl-carrier protein] + H+ (EC 2.3.1.191; UDPHYDROXYMYRGLUCOSAMNACETYLTRANS-RXN)
   enzyme: UDP-3-O-(3-hydroxymyristoyl)glucosamine N-acyltransferase, encoded by Bo9g076210
4. H2O + UDP-2-N,3-O-bis[(3R)-3-hydroxytetradecanoyl]-α-D-glucosamine => 2 H+ + lipid X (E. coli) + UMP (EC 3.6.1.54; LIPIDXSYNTHESIS-RXN)
   no enzyme is linked to this step in the database
5. lipid X (E. coli) + UDP-2-N,3-O-bis[(3R)-3-hydroxytetradecanoyl]-α-D-glucosamine => lipid A disaccharide (E. coli) + UDP + H+ (EC 2.4.1.182; LIPIDADISACCHARIDESYNTH-RXN)
   enzyme: lipid A disaccharide synthase, encoded by Bo7g030390
6. lipid A disaccharide (E. coli) + ATP => lipid IVA (E. coli) + ADP + H+ (EC 2.7.1.130; TETRAACYLDISACC4KIN-RXN)
   enzyme: tetraacyldisaccharide 4'-kinase, encoded by Bo2g124300

Genes (7): Bo1g016150, Bo1g016260, Bo3g177100, Bo3g139930, Bo9g076210, Bo7g030390, Bo2g124300

Identifier: NAGLIPASYN-PWY
Synonyms: lipid-A-precursor biosynthesis (E. coli)
Pathway class: Lipid IVA Biosynthesis
Linked pathways: UDP-N-acetyl-α-D-glucosamine -> UDP-N-acetyl-D-glucosamine biosynthesis I; lipid IVA (E. coli) -> Kdo transfer to lipid IVA I; a (3R)-3-hydroxytetradecanoyl-[acp] -> palmitate biosynthesis II (bacteria and plants)
Evidence in the reference record: experimental

Summary (from the reference record of this pathway):
Lipid A is a major cell envelop component of Gram-negative bacteria. There is no evidence of existence of lipid A in plants. However many gene homologous of the pathway have been identified from the Arabidopsis genome. It suggests that plants may use a similar pathway in synthesizing structural-similar compounds.
